# Valine, leucine and isoleucine degradation - Vitreoscilla stercoraria
KEGG pathway vst00280
Organism: Vitreoscilla stercoraria (Prokaryotes > Bacteria > Betaproteobacteria > Vitreoscilla)
Derived from the reference map by orthology, which does not show that the pathway is active here.
Class: Metabolism > Amino acid metabolism

Reactions:
  Enzyme N6-(dihydrolipoyl)lysine => Enzyme N6-(lipoyl)lysine. Enzyme N6-(dihydrolipoyl)lysine + NAD+ <=> Enzyme N6-(lipoyl)lysine + NADH + H+ (R07618, EC 1.8.1.4). Catalysed by dihydrolipoyl dehydrogenase: LVJ81_01170, lpdA (LVJ81_01335), lpdA (LVJ81_04400).
  2-Methylacetoacetyl-CoA => Propanoyl-CoA + Acetyl-CoA. Propanoyl-CoA + Acetyl-CoA <=> CoA + 2-Methylacetoacetyl-CoA (R00927, EC 2.3.1.16). Catalysed by acetyl-CoA acyltransferase: LVJ81_10850.
  Acetyl-CoA <=> Acetoacetyl-CoA. 2 Acetyl-CoA <=> CoA + Acetoacetyl-CoA (R00238, EC 2.3.1.16, 2.3.1.9). Catalysed by acetyl-CoA C-acetyltransferase: LVJ81_07255; acetyl-CoA acyltransferase: LVJ81_10850.
  (S)-Methylmalonate semialdehyde => Methylmalonate. (S)-Methylmalonate semialdehyde + NAD+ + H2O <=> Methylmalonate + NADH + H+ (R03869, EC 1.2.1.3). Catalysed by aldehyde dehydrogenase (NAD+): LVJ81_10540.
  2-Methyl-3-oxopropanoate => Propanoyl-CoA. 2-Methyl-3-oxopropanoate + CoA + NAD+ <=> Propanoyl-CoA + CO2 + NADH + H+ (R00922, EC 1.2.1.27). Catalysed by malonate-semialdehyde dehydrogenase (acetylating) / methylmalonate-semialdehyde dehydrogenase: LVJ81_00490, LVJ81_04615.
  L-3-Aminoisobutanoate <=> (S)-Methylmalonate semialdehyde. L-Alanine + (S)-Methylmalonate semialdehyde <=> Pyruvate + L-3-Aminoisobutanoate (R04187, EC 2.6.1.18). Catalysed by beta-alanine--pyruvate transaminase: LVJ81_09160.

Other genes on the map:
  LVJ81_09505: CoA transferase subunit
  LVJ81_09510: 3-oxoacid CoA-transferase subunit
